Phosphatidylethanolamine biosynthesis in Allochromatium warmingii

Class: Phospholipid metabolism. Proteins placed by automatic annotation (unreviewed entries).

Sub-pathway: phosphatidylethanolamine from CDP-diacylglycerol
Step 2 of 2: phosphatidylserine decarboxylase (EC 4.1.1.65). Genes: psd (SAMN05421644_12528, A0A1H3GM86)
  a 1,2-diacyl-sn-glycero-3-phospho-L-serine + H(+) = a 1,2-diacyl-sn-glycero-3-phosphoethanolamine + CO2 [RHEA:20828]
